Path2Models BMID000000140997: Biosynthesis of vancomycin group antibiotics
Organism: Accumulibacter phosphatis (strain UW-1)
1 reaction and 2 genes.
The model assigns no subsystems; reactions are grouped by the KEGG pathway of their KEGG reaction, so a group may be only a fragment of its pathway. Arrows are two-way because the pipeline did not curate directions.

1. dTDPglucose 4,6-hydro-lyase (MNXR5009_i), EC 4.2.1.46
   H2O + dTDP-4-dehydro-6-deoxy-alpha-D-glucose <=> dTDP-alpha-D-glucose  (intracellular)
   Genes: CAP2UW1_1144 or MetaCyc_GHXL_1152_MONOMER

Genes: CAP2UW1_1144, MetaCyc_GHXL_1152_MONOMER